Clusters of the STRING functional association network
Organism: Panicum hallii var. hallii

Mixed, incl. G0 and Early G1, and E2F Family: GQ55_9G153200, GQ55_9G233500, GQ55_9G383400, GQ55_9G453500, GQ55_9G573000, GQ55_9G611200, GQ55_8G191300, GQ55_7G020900, GQ55_7G135100, GQ55_7G267100, GQ55_6G167400, GQ55_6G207400, GQ55_6G243000, GQ55_6G271700, GQ55_5G150500, GQ55_5G205900, GQ55_5G245300, GQ55_5G512100, GQ55_5G537500, GQ55_4G145000, GQ55_4G282500, GQ55_4G286600, GQ55_4G327900, GQ55_3G034900, GQ55_3G206400, GQ55_3G437500, GQ55_3G454200, GQ55_3G465400, GQ55_3G465600, GQ55_2G041100, GQ55_2G245200, GQ55_2G285500, GQ55_2G436700, GQ55_1G106200, GQ55_1G108000, GQ55_1G253100, GQ55_1G292800
G0 and Early G1, and E2F Family: GQ55_9G153200, GQ55_9G233500, GQ55_9G383400, GQ55_9G453500, GQ55_9G573000, GQ55_9G611200, GQ55_8G191300, GQ55_7G020900, GQ55_7G135100, GQ55_6G167400, GQ55_6G243000, GQ55_6G271700, GQ55_5G150500, GQ55_5G205900, GQ55_5G245300, GQ55_5G512100, GQ55_5G537500, GQ55_4G145000, GQ55_4G282500, GQ55_4G286600, GQ55_4G327900, GQ55_3G034900, GQ55_3G206400, GQ55_3G454200, GQ55_3G465400, GQ55_3G465600, GQ55_2G041100, GQ55_2G285500, GQ55_2G436700, GQ55_1G106200, GQ55_1G253100, GQ55_1G292800
Mixed, incl. Endopeptidase activator activity, and 26S proteasome regulatory subunit, C-terminal: GQ55_9G508500, GQ55_7G317800, GQ55_6G283800, GQ55_3G144200, GQ55_1G033700
G0 and Early G1, and E2F transcription factor CC-MB domain: GQ55_9G153200, GQ55_9G233500, GQ55_9G383400, GQ55_9G611200, GQ55_8G191300, GQ55_7G020900, GQ55_7G135100, GQ55_6G167400, GQ55_6G243000, GQ55_6G271700, GQ55_5G150500, GQ55_5G205900, GQ55_5G245300, GQ55_5G512100, GQ55_4G145000, GQ55_4G282500, GQ55_4G327900, GQ55_3G034900, GQ55_3G206400, GQ55_3G465400, GQ55_3G465600, GQ55_2G041100, GQ55_2G285500, GQ55_1G106200, GQ55_1G253100, GQ55_1G292800
G0 and Early G1, and E2F transcription factor CC-MB domain: GQ55_9G153200, GQ55_9G233500, GQ55_9G383400, GQ55_9G611200, GQ55_8G191300, GQ55_7G020900, GQ55_7G135100, GQ55_6G167400, GQ55_6G243000, GQ55_6G271700, GQ55_5G150500, GQ55_5G205900, GQ55_5G245300, GQ55_5G512100, GQ55_4G145000, GQ55_3G206400, GQ55_3G465400, GQ55_2G041100, GQ55_2G285500, GQ55_1G106200, GQ55_1G253100
G0 and Early G1, and E2F transcription factor CC-MB domain: GQ55_9G153200, GQ55_9G233500, GQ55_9G383400, GQ55_9G611200, GQ55_8G191300, GQ55_7G020900, GQ55_7G135100, GQ55_6G167400, GQ55_6G243000, GQ55_6G271700, GQ55_5G150500, GQ55_5G205900, GQ55_5G512100, GQ55_3G465400, GQ55_2G285500, GQ55_1G253100
Mixed, incl. E2F-DP heterodimerization region, and Retinoblastoma protein family: GQ55_9G233500, GQ55_9G383400, GQ55_9G611200, GQ55_8G191300, GQ55_7G135100, GQ55_6G167400, GQ55_6G243000, GQ55_6G271700, GQ55_5G150500, GQ55_2G285500, GQ55_1G253100
E2F-DP heterodimerization region, and Retinoblastoma protein family: GQ55_9G233500, GQ55_6G243000, GQ55_6G271700, GQ55_2G285500, GQ55_1G253100
E2F-DP heterodimerization region, and Retinoblastoma protein family: GQ55_9G383400, GQ55_9G611200, GQ55_8G191300, GQ55_7G135100, GQ55_6G167400
Mixed, incl. Regulation of cytokinesis, and Phosphoglycerate/bisphosphoglycerate mutase, active site: GQ55_9G152400, GQ55_9G173700, GQ55_9G195800, GQ55_6G201300, GQ55_5G096400
L-phenylalanine biosynthetic process, and Positive regulation of auxin mediated signaling pathway: GQ55_6G194200, GQ55_4G292800, GQ55_3G089500, GQ55_3G482800, GQ55_1G271400
Mixed, incl. Ion influx/efflux at host-pathogen interface, and Ribosomal protein L33: GQ55_9G014500, GQ55_9G023400, GQ55_9G068200, GQ55_9G107300, GQ55_9G332900, GQ55_9G344500, GQ55_9G416700, GQ55_9G478800, GQ55_9G638100, GQ55_9G632900, GQ55_8G105400, GQ55_8G152100, GQ55_8G185600, GQ55_8G201500, GQ55_7G020200, GQ55_7G057800, GQ55_7G057000, GQ55_7G169600, GQ55_6G019600, GQ55_5G002800, GQ55_5G086400, GQ55_5G090800, GQ55_5G119200, GQ55_5G123000, GQ55_5G206000, GQ55_5G229800, GQ55_5G229700, GQ55_5G460500, GQ55_5G462200, GQ55_5G541500, GQ55_4G022800, GQ55_4G068500, GQ55_4G120200, GQ55_4G272800, GQ55_4G274500, GQ55_3G050100, GQ55_3G166900, GQ55_3G190800, GQ55_3G314700, GQ55_3G330800, GQ55_3G476100, GQ55_2G030300, GQ55_2G059000, GQ55_2G058900, GQ55_2G059100, GQ55_2G058300, GQ55_2G132900, GQ55_2G196100, GQ55_2G294700, GQ55_2G367900, GQ55_2G396300, GQ55_2G403400, GQ55_2G435000, GQ55_1G046000, GQ55_1G065200, GQ55_1G192400, GQ55_1G389800
Mixed, incl. Ribosomal protein L33, and AAA-type ATPase, N-terminal domain: GQ55_9G014500, GQ55_9G023400, GQ55_9G332900, GQ55_9G344500, GQ55_9G416700, GQ55_9G478800, GQ55_9G632900, GQ55_8G152100, GQ55_8G185600, GQ55_8G201500, GQ55_7G020200, GQ55_7G057800, GQ55_7G057000, GQ55_7G169600, GQ55_6G019600, GQ55_5G002800, GQ55_5G123000, GQ55_5G206000, GQ55_5G460500, GQ55_5G541500, GQ55_4G022800, GQ55_4G068500, GQ55_4G120200, GQ55_4G272800, GQ55_4G274500, GQ55_3G314700, GQ55_3G330800, GQ55_3G476100, GQ55_2G030300, GQ55_2G059000, GQ55_2G058900, GQ55_2G059100, GQ55_2G058300, GQ55_2G196100, GQ55_2G294700, GQ55_2G396300, GQ55_2G403400, GQ55_2G435000, GQ55_1G065200, GQ55_1G192400, GQ55_1G389800
Mixed, incl. Ribosomal protein L33, and AAA-type ATPase, N-terminal domain: GQ55_9G014500, GQ55_9G023400, GQ55_9G332900, GQ55_9G344500, GQ55_9G632900, GQ55_8G152100, GQ55_8G185600, GQ55_8G201500, GQ55_7G020200, GQ55_7G057800, GQ55_7G057000, GQ55_7G169600, GQ55_6G019600, GQ55_5G002800, GQ55_5G123000, GQ55_5G206000, GQ55_5G460500, GQ55_5G541500, GQ55_4G022800, GQ55_4G068500, GQ55_4G120200, GQ55_3G314700, GQ55_3G330800, GQ55_3G476100, GQ55_2G030300, GQ55_2G059000, GQ55_2G058900, GQ55_2G059100, GQ55_2G058300, GQ55_2G196100, GQ55_2G294700, GQ55_2G403400, GQ55_2G435000, GQ55_1G065200, GQ55_1G192400, GQ55_1G389800
Mixed, incl. Ribosomal protein L33, and Ubiquitin carboxyl-terminal hydrolase: GQ55_9G014500, GQ55_9G023400, GQ55_9G332900, GQ55_9G344500, GQ55_8G152100, GQ55_8G201500, GQ55_7G020200, GQ55_7G057800, GQ55_7G057000, GQ55_7G169600, GQ55_6G019600, GQ55_5G002800, GQ55_5G123000, GQ55_5G206000, GQ55_5G541500, GQ55_4G022800, GQ55_4G068500, GQ55_3G330800, GQ55_3G476100, GQ55_2G030300, GQ55_2G059000, GQ55_2G058900, GQ55_2G059100, GQ55_2G058300, GQ55_2G196100, GQ55_2G294700, GQ55_2G403400, GQ55_2G435000, GQ55_1G065200, GQ55_1G192400
Mixed, incl. Ribosomal protein L33, and Ribosomal protein S21 superfamily: GQ55_9G014500, GQ55_9G023400, GQ55_9G332900, GQ55_9G344500, GQ55_8G152100, GQ55_8G201500, GQ55_7G020200, GQ55_7G057800, GQ55_7G057000, GQ55_7G169600, GQ55_6G019600, GQ55_5G002800, GQ55_5G123000, GQ55_5G206000, GQ55_5G541500, GQ55_4G022800, GQ55_4G068500, GQ55_3G330800, GQ55_3G476100, GQ55_2G030300, GQ55_2G058300, GQ55_2G196100, GQ55_2G403400, GQ55_1G065200, GQ55_1G192400
Mixed, incl. Ribosomal protein L33, and Ribosomal protein S21 superfamily: GQ55_9G014500, GQ55_9G023400, GQ55_9G332900, GQ55_8G201500, GQ55_7G020200, GQ55_7G057800, GQ55_7G057000, GQ55_7G169600, GQ55_6G019600, GQ55_5G002800, GQ55_5G123000, GQ55_5G206000, GQ55_5G541500, GQ55_4G022800, GQ55_4G068500, GQ55_3G330800, GQ55_2G196100, GQ55_2G403400, GQ55_1G065200, GQ55_1G192400
Mixed, incl. Small ribosomal subunit rRNA binding, and Plastid translation: GQ55_9G014500, GQ55_9G023400, GQ55_8G201500, GQ55_7G020200, GQ55_7G057800, GQ55_7G057000, GQ55_7G169600, GQ55_6G019600, GQ55_5G123000, GQ55_5G206000, GQ55_5G541500, GQ55_4G022800, GQ55_4G068500, GQ55_2G196100, GQ55_2G403400
Mixed, incl. Ribosomal protein L35, and Ribosomal protein L34: GQ55_9G014500, GQ55_9G023400, GQ55_8G201500, GQ55_7G020200, GQ55_7G169600, GQ55_5G123000, GQ55_5G206000, GQ55_5G541500, GQ55_4G068500, GQ55_2G196100
Mixed, incl. 30S ribosomal protein, and Plastid translation: GQ55_8G201500, GQ55_7G020200, GQ55_7G169600, GQ55_5G541500, GQ55_2G196100
Mixed, incl. MYB-like transcription factor EOBI/EOBII-like, plant, and Regulation of secondary cell wall biogenesis: GQ55_9G068200, GQ55_8G105400, GQ55_5G086400, GQ55_5G090800, GQ55_5G229800, GQ55_5G462200, GQ55_3G050100, GQ55_3G166900, GQ55_2G132900, GQ55_2G367900, GQ55_1G046000
Proteasome accessory complex: GQ55_9G380700, GQ55_7G154800, GQ55_7G188400, GQ55_7G276400, GQ55_2G239300, GQ55_2G339800, GQ55_2G484600, GQ55_1G078800, GQ55_1G414900, GQ55_1G426700
Mixed, incl. MYB-like transcription factor EOBI/EOBII-like, plant, and Regulation of secondary cell wall biogenesis: GQ55_9G068200, GQ55_5G086400, GQ55_3G050100, GQ55_3G166900, GQ55_2G367900
26S proteasome regulatory subunit P45-like: GQ55_7G188400, GQ55_2G484600, GQ55_1G078800, GQ55_1G414900, GQ55_1G426700
Mixed, incl. Positive regulation of auxin mediated signaling pathway, and Stomatal movement: GQ55_9G549400, GQ55_7G225000, GQ55_3G015500, GQ55_1G020200, GQ55_1G385400
Mixed, incl. Gastrulation, and SGNH hydrolase-type esterase domain: GQ55_9G218400, GQ55_6G089600, GQ55_5G384800, GQ55_5G399500, GQ55_5G510900, GQ55_5G510600, GQ55_5G525200, GQ55_4G333100, GQ55_3G101900, GQ55_3G178200, GQ55_3G195900, GQ55_3G274500, GQ55_2G263200, GQ55_2G267100, GQ55_1G415700
Mixed, incl. Gastrulation, and SGNH hydrolase-type esterase domain: GQ55_6G089600, GQ55_5G510900, GQ55_5G525200, GQ55_3G178200, GQ55_3G274500
Mixed, incl. SGNH hydrolase-type esterase domain, and MYB-like transcription factor EOBI/EOBII-like, plant: GQ55_9G218400, GQ55_5G399500, GQ55_5G510600, GQ55_4G333100, GQ55_3G101900, GQ55_3G195900
MYB-like transcription factor EOBI/EOBII-like, plant, and Proline-rich receptor-like protein kinase PERK1-13-like: GQ55_8G259700, GQ55_5G167000, GQ55_5G450100, GQ55_4G089600, GQ55_3G405600, GQ55_3G440400
Mixed, incl. PEBP-like superfamily, and Arachidonate production from DAG: GQ55_9G419600, GQ55_6G283100, GQ55_3G235400, GQ55_3G388800, GQ55_2G337100
PPPDE peptidase domain, and deSUMOylase activity: GQ55_9G212800, GQ55_9G214900, GQ55_6G203000, GQ55_5G352400, GQ55_1G433800
Mixed, incl. Peptidyl-threonine modification, and Epidermal cell fate specification: GQ55_9G107900, GQ55_9G513500, GQ55_7G002200, GQ55_7G009000, GQ55_7G161500, GQ55_7G242100, GQ55_7G272200, GQ55_6G169200, GQ55_6G255100, GQ55_6G260400, GQ55_5G012000, GQ55_5G071900, GQ55_5G104400, GQ55_5G104600, GQ55_5G131100, GQ55_5G194600, GQ55_5G238800, GQ55_5G460000, GQ55_5G459900, GQ55_5G459800, GQ55_5G460300, GQ55_4G024200, GQ55_3G098600, GQ55_3G236800, GQ55_3G412600, GQ55_3G473300, GQ55_2G077000, GQ55_2G088500, GQ55_2G095700, GQ55_2G271300, GQ55_2G443700, GQ55_2G473300, GQ55_1G188300, GQ55_1G245000, GQ55_1G341500, GQ55_1G355000, GQ55_1G394000
Mixed, incl. Peptidyl-threonine modification, and GEX1/Brambleberry: GQ55_9G107900, GQ55_7G002200, GQ55_7G009000, GQ55_7G161500, GQ55_7G272200, GQ55_6G169200, GQ55_6G255100, GQ55_5G012000, GQ55_5G071900, GQ55_5G104400, GQ55_5G460000, GQ55_5G459800, GQ55_5G460300, GQ55_4G024200, GQ55_3G236800, GQ55_2G095700, GQ55_2G271300, GQ55_2G443700, GQ55_2G473300, GQ55_1G188300, GQ55_1G245000, GQ55_1G355000, GQ55_1G394000
Mixed, incl. Peptidyl-threonine modification, and GEX1/Brambleberry: GQ55_9G107900, GQ55_7G002200, GQ55_7G009000, GQ55_7G161500, GQ55_7G272200, GQ55_6G255100, GQ55_5G012000, GQ55_5G071900, GQ55_5G104400, GQ55_4G024200, GQ55_3G236800, GQ55_2G095700, GQ55_2G271300, GQ55_2G443700, GQ55_2G473300, GQ55_1G188300, GQ55_1G245000, GQ55_1G355000
Mixed, incl. Peptidyl-threonine modification, and Methyl-CpG binding protein MeCP2/MBD4: GQ55_9G107900, GQ55_7G002200, GQ55_7G009000, GQ55_7G161500, GQ55_7G272200, GQ55_5G012000, GQ55_5G071900, GQ55_5G104400, GQ55_4G024200, GQ55_3G236800, GQ55_1G188300, GQ55_1G245000, GQ55_1G355000
Peptidyl-threonine modification, and Methyl-CpG binding protein MeCP2/MBD4: GQ55_7G002200, GQ55_7G272200, GQ55_4G024200, GQ55_3G236800, GQ55_1G245000, GQ55_1G355000
GEX1/Brambleberry, and Plasma membrane fusion: GQ55_6G255100, GQ55_2G095700, GQ55_2G271300, GQ55_2G443700, GQ55_2G473300
Mixed, incl. Epidermal cell fate specification, and Proanthocyanidin biosynthetic process: GQ55_9G513500, GQ55_7G242100, GQ55_6G260400, GQ55_5G104600, GQ55_5G131100, GQ55_5G194600, GQ55_5G238800, GQ55_3G098600, GQ55_3G412600, GQ55_3G473300, GQ55_2G077000, GQ55_2G088500, GQ55_1G341500
Mixed, incl. Proanthocyanidin biosynthetic process, and Positive regulation of anthocyanin metabolic process: GQ55_7G242100, GQ55_6G260400, GQ55_5G194600, GQ55_3G473300, GQ55_2G088500
Mixed, incl. Positive regulation of auxin mediated signaling pathway, and Pepsin-like domain, plant: GQ55_9G379600, GQ55_9G429300, GQ55_8G121400, GQ55_8G122100, GQ55_7G159300, GQ55_5G016400, GQ55_4G074900, GQ55_4G096800, GQ55_4G299100, GQ55_3G059800, GQ55_3G271000, GQ55_2G136500, GQ55_2G305900, GQ55_2G413200, GQ55_2G427100
